2-deoxy-D-ribose 1-phosphate degradation in Collinsella stercoris DSM 13279

Class: Carbohydrate degradation. Proteins placed by automatic annotation (unreviewed entries).

Sub-pathway: D-glyceraldehyde 3-phosphate and acetaldehyde from 2-deoxy-alpha-D-ribose 1-phosphate
Step 2 of 2: deoxyribose-phosphate aldolase (EC 4.1.2.4). Genes: deoC (COLSTE_00192, B6G811)
  2-deoxy-D-ribose 5-phosphate = D-glyceraldehyde 3-phosphate + acetaldehyde [RHEA:12821]
